Organism: Francisella tularensis subsp. tularensis SCHU S4. Proteins placed by automatic annotation (unreviewed entries).

Sub-pathway: glutaryl-CoA from L-lysine
Step 6 of 6: dihydrolipoyllysine-residue succinyltransferase (EC 2.3.1.61). Genes: sucB (FTT_0077, Q5NIJ0)
  N(6)-[(R)-dihydrolipoyl]-L-lysyl-[protein] + succinyl-CoA = N(6)-[(R)-S(8)-succinyldihydrolipoyl]-L-lysyl-[protein] + CoA [RHEA:15213]

Pathway: L-lysine degradation via saccharopine pathway (amino-acid degradation) in Francisella tularensis subsp. tularensis SCHU S4.
